MapMan bin: Coenzyme metabolism > coenzyme A biosynthesis > phosphopantothenoylcysteine decarboxylase
Species: Avicennia marina
Database: MapMan bin assignment (PLAZA 5.0)
Identifier: 7.4.4
Parent bin: Coenzyme metabolism > coenzyme A biosynthesis

Genes assigned to this bin (2):
- MSTRG.1508
- MSTRG.1512
